L-cysteine biosynthesis in Ancylobacter pratisalsi

Class: Amino-acid biosynthesis. Proteins placed by automatic annotation (unreviewed entries).

Sub-pathway: L-cysteine from L-serine
Step 1 of 2: serine O-acetyltransferase (EC 2.3.1.30). Genes: cysE (G3A50_19205, A0A6P1YRD8)
  L-serine + acetyl-CoA = O-acetyl-L-serine + CoA [RHEA:24560]
